Urea cycle in Caryophanon tenue

Class: Nitrogen metabolism. Proteins placed by automatic annotation (unreviewed entries).

Sub-pathway: L-ornithine and urea from L-arginine
Step 1 of 1: arginase (EC 3.5.3.1). Genes: A6M13_11125 (A0A1C0YJ18)
  L-arginine + H2O = urea + L-ornithine [RHEA:20569]
